Tyrosine, Tryptophan, and Phenylalanine Metabolism in Wenyingzhuangia marina DSM 100572
Subsystem of EMBL GEMs Wenyingzhuangia marina DSM 100572, a genome-scale metabolic model of Wenyingzhuangia marina DSM 100572. It holds 21 reactions and 19 genes.
The model file names no subsystems; reactions are grouped by the subsystem or pathway that their identifiers have in BiGG, VMH, KEGG or MetaCyc, so a group may be only a fragment of its pathway.

1. 3-deoxy-D-arabino-heptulosonate 7-phosphate synthetase (DDPA), EC 2.5.1.54
   D-Erythrose 4-phosphate + H2O + Phosphoenolpyruvate -> 2-Dehydro-3-deoxy-D-arabino-heptonate 7-phosphate + Phosphate  (cytosol)
   Genes: WP_073121753.1

2. 3-dehydroquinate synthase (DHQS), EC 4.2.3.4
   2-Dehydro-3-deoxy-D-arabino-heptonate 7-phosphate -> 3-Dehydroquinate + Phosphate  (cytosol)
   Genes: WP_073118850.1

3. 3-dehydroquinate dehydratase, irreversible (DHQTi), EC 4.2.1.10
   3-Dehydroquinate -> 3-Dehydroshikimate + H2O  (cytosol)
   Genes: WP_073119178.1

4. Shikimate dehydrogenase (SHK3Dr), EC 1.1.1.282
   3-Dehydroshikimate + H+ + NADPH <-> NADP+ + Shikimate  (cytosol)
   Genes: WP_073121003.1

5. Shikimate kinase (SHKK), EC 2.7.1.71
   ATP + Shikimate -> ADP + H+ + Shikimate 5-phosphate  (cytosol)
   Genes: WP_073121348.1

6. 3-phosphoshikimate 1-carboxyvinyltransferase (PSCVT), EC 2.5.1.19
   Phosphoenolpyruvate + Shikimate 5-phosphate <-> 5-O-(1-Carboxyvinyl)-3-phosphoshikimate + Phosphate  (cytosol)
   Genes: WP_073118442.1

7. Chorismate synthase (CHORS), EC 4.2.3.5
   5-O-(1-Carboxyvinyl)-3-phosphoshikimate -> Chorismate + Phosphate  (cytosol)
   Genes: WP_073122024.1

8. Anthranilate synthase (ANS), EC 4.1.3.27
   Chorismate + L-Glutamine -> Anthranilate + L-Glutamate + H+ + Pyruvate  (cytosol)
   Genes: WP_073117852.1 or WP_073118556.1 or (WP_073117851.1 and WP_073117852.1)

9. Anthranilate phosphoribosyltransferase (ANPRT), EC 2.4.2.18
   Anthranilate + 5-Phospho-alpha-D-ribose 1-diphosphate -> Diphosphate + N-(5-Phospho-D-ribosyl)anthranilate  (cytosol)
   Genes: WP_073117852.1 or WP_073118556.1

10. Phosphoribosylanthranilate isomerase (irreversible) (PRAIi), EC 5.3.1.24
   N-(5-Phospho-D-ribosyl)anthranilate -> 1-(2-Carboxyphenylamino)-1-deoxy-D-ribulose 5-phosphate  (cytosol)
   Genes: WP_084730165.1

11. Indole-3-glycerol-phosphate synthase (IGPS), EC 4.1.1.48
   1-(2-Carboxyphenylamino)-1-deoxy-D-ribulose 5-phosphate + H+ -> C'-(3-Indolyl)-glycerol 3-phosphate + CO2 + H2O  (cytosol)
   Genes: WP_073117850.1

12. Tryptophan synthase (indoleglycerol phosphate) (TRPS1), EC 4.2.1.20
   C'-(3-Indolyl)-glycerol 3-phosphate + L-Serine -> Glyceraldehyde 3-phosphate + H2O + L-Tryptophan  (cytosol)
   Genes: WP_073117847.1 or (WP_073117847.1 and WP_073117848.1)

13. Tryptophan synthase (indoleglycerol phosphate) (TRPS3), EC 4.2.1.20
   C'-(3-Indolyl)-glycerol 3-phosphate -> Glyceraldehyde 3-phosphate + Indole  (cytosol)
   Genes: WP_073117847.1

14. Tryptophan synthase (indole) (TRPS2), EC 4.2.1.20
   Indole + L-Serine -> H2O + L-Tryptophan  (cytosol)
   Genes: WP_073117848.1

15. Phenylalanine transaminase (PHETA1), EC 2.6.1.9
   2-Oxoglutarate + L-Phenylalanine <-> L-Glutamate + Phenylpyruvate  (cytosol)
   Genes: WP_073117962.1 or WP_073118552.1 or WP_073122015.1

16. Tyrosine transaminase (TYRTA), EC 2.6.1.1, 2.6.1.5, 2.6.1.57
   2-Oxoglutarate + L-Tyrosine <-> 3-(4-Hydroxyphenyl)pyruvate + L-Glutamate  (cytosol)
   Genes: WP_073117962.1 or WP_073118552.1 or WP_073122015.1

17. Indolepyruvate ferredoxin oxidoreductase (hydroxyphenylpyvurate) (IOR3b)
   3-(4-Hydroxyphenyl)pyruvate + CoA + Ferredoxin (oxidized form 4:2) <-> CO2 + H+ + 4 Hydroxyphenylacetyl CoA C29H42N7O18P3S + Ferredoxin (reduced form 4:2)  (cytosol)

18. Indolepyruvate ferredoxin oxidoreductase (phenylpyvurate) (IOR2b)
   CoA + Phenylpyruvate + Ferredoxin (oxidized form 4:2) <-> CO2 + H+ + Phenylacetyl-CoA + Ferredoxin (reduced form 4:2)  (cytosol)

19. Chorismate mutase (CHORM), EC 5.4.99.5
   Chorismate -> Prephenate  (cytosol)
   Genes: WP_073121749.1 or WP_073121753.1

20. Prephenate dehydrogenase (PPND), EC 1.3.1.12
   NAD+ + Prephenate -> 3-(4-Hydroxyphenyl)pyruvate + CO2 + NADH  (cytosol)
   Genes: WP_073121751.1

21. Prephenate dehydratase (PPNDH), EC 4.2.1.91
   H+ + Prephenate -> CO2 + H2O + Phenylpyruvate  (cytosol)
   Genes: WP_073121749.1